Lipid metabolism > fatty acid biosynthesis > acetyl-CoA carboxylation > polymeric acetyl-CoA carboxylase complex > BC-BCCP-BADC subcomplex
Coffea canephora, MapMan bin assignment (PLAZA 5.0)

Identifier: 5.1.3.2.3
Parent bin: Lipid metabolism > fatty acid biosynthesis > acetyl-CoA carboxylation > polymeric acetyl-CoA carboxylase complex
Child terms with annotated genes: Lipid metabolism > fatty acid biosynthesis > acetyl-CoA carboxylation > polymeric acetyl-CoA carboxylase complex > BC-BCCP-BADC subcomplex > biotin carboxylase subunit (BC) (1); Lipid metabolism > fatty acid biosynthesis > acetyl-CoA carboxylation > polymeric acetyl-CoA carboxylase complex > BC-BCCP-BADC subcomplex > biotin carboxyl carrier subunit (BCCP) (1); Lipid metabolism > fatty acid biosynthesis > acetyl-CoA carboxylation > polymeric acetyl-CoA carboxylase complex > BC-BCCP-BADC subcomplex > regulatory subunit (BADC) (2)

Lipid metabolism > fatty acid biosynthesis > acetyl-CoA carboxylation > polymeric acetyl-CoA carboxylase complex > BC-BCCP-BADC subcomplex > biotin carboxylase subunit (BC) (1):
Cc11_g00510

Lipid metabolism > fatty acid biosynthesis > acetyl-CoA carboxylation > polymeric acetyl-CoA carboxylase complex > BC-BCCP-BADC subcomplex > biotin carboxyl carrier subunit (BCCP) (1):
Cc09_g03810

Lipid metabolism > fatty acid biosynthesis > acetyl-CoA carboxylation > polymeric acetyl-CoA carboxylase complex > BC-BCCP-BADC subcomplex > regulatory subunit (BADC) (2):
- Cc02_g05910
- Cc04_g04000
